One subsystem of EMBL GEMs Cryptosporangium aurantiacum DSM 46144, a genome-scale metabolic model of Cryptosporangium aurantiacum DSM 46144: 10 reactions and 9 genes.
The model file names no subsystems; reactions are grouped by the subsystem or pathway that their identifiers have in BiGG, VMH, KEGG or MetaCyc, so a group may be only a fragment of its pathway.

1. Acyl Carrier Protein Synthase, EC 3.6.1.-
   CoA + H2O -> 2 H+ + Pantetheine 4'-phosphate + Adenosine 3',5'-bisphosphate  (cytosol)
   Genes: WP_073255270.1

2. Futalosine synthase
   Chorismate + H+ + IMP + Phosphoenolpyruvate -> CO2 + 2 Phosphate + Pyruvate + Futalosine  (cytosol)
   Genes: WP_073262276.1

3. Futalosine hydrolase, EC 3.2.2.26
   H2O + Futalosine -> Hypoxanthine + De-hypoxanthine futalosine  (cytosol)
   Genes: WP_073253983.1

4. Dehypoxanthinylfutalosine cyclase
   2 S-Adenosyl-L-methionine + 2 Flavodoxin reduced + De-hypoxanthine futalosine -> 2 5'-Deoxyadenosine + 2 Flavodoxin semi oxidized + 2 L-Methionine + Cyclic de-hypoxanthine futalosine  (cytosol)
   Genes: WP_073262284.1 or WP_084741977.1

5. 1,4-dihydroxy-6-naphthoate synthase
   Cyclic de-hypoxanthine futalosine -> 1,4-Dihydroxy-2-naphthoate + D-Glyceraldehyde  (cytosol)
   Genes: WP_073255161.1

6. Hydroxymethylpyrimidine kinase (CTP)
   4-Amino-5-hydroxymethyl-2-methylpyrimidine + CTP -> 4-Amino-2-methyl-5-phosphomethylpyrimidine + CDP + H+  (cytosol)
   Genes: WP_084741404.1

7. Hydroxymethylpyrimidine kinase (UTP)
   4-Amino-5-hydroxymethyl-2-methylpyrimidine + UTP -> 4-Amino-2-methyl-5-phosphomethylpyrimidine + H+ + UDP  (cytosol)
   Genes: WP_084741404.1

8. Hydroxymethylpyrimidine kinase (GTP)
   4-Amino-5-hydroxymethyl-2-methylpyrimidine + GTP -> 4-Amino-2-methyl-5-phosphomethylpyrimidine + GDP + H+  (cytosol)
   Genes: WP_084741404.1

9. 2C-methyl-D-erythritol 2,4 cyclodiphosphate dehydratase
   2-C-methyl-D-erythritol 2,4-cyclodiphosphate + H+ + Ferredoxin (reduced form 4:2) -> 1-hydroxy-2-methyl-2-(E)-butenyl 4-diphosphate + H2O + Ferredoxin (oxidized form 4:2)  (cytosol)
   Genes: WP_073250733.1

10. Phosphopantothenate-cysteine ligase, EC 6.3.2.5
   D-4'-Phosphopantothenate + CTP + L-Cysteine -> N-((R)-4-Phosphopantothenoyl)-L-cysteine + CDP + H+ + Phosphate  (cytosol)
   Genes: WP_073261684.1

Subsystem: Vitamins and Cofactor Biosynthesis